Organism: Mus musculus (translated from human by orthology)

Regulation collected from pathway and interaction resources:
1. Bad (Bcl2-associated agonist of cell death) inhibits (majority of sources) or activates [this gene product] [BioGRID, CA1, Cui2007, ELM, HINT, HPRD, HuRI, InnateDB, IntAct, KEGG, KEGG-MEDICUS, Lit-BM-17, MPPI, Macrophage, NetPath, SIGNOR, SPIKE, TCRcuration, Wang; PMID 11206074, 11494146, 8929531, 9305851, 9388232, 10611223, 10620799, 11077446, 11583631, 15131699, 15574335, 15694340, 15721256, 15897871, 18628207, 19427857, 19667065, 20603619, 20837658, 26264872, 26871637, 29997244, 31467278, 33961781, 37398436, 7834748, 9389483, 11483855, 16697956, 22705850, 25416956, 21988832, 25241761, 31515488, 32296183, 32814053, 12115603, 15705582, 26186194, 9824152, 9372935, 11907096, 16189514, 23109003]
2. Bcl2l11 (Bcl-2-like protein 11) inhibits [this gene product] [Cui2007, HINT, HPRD, HuRI, IntAct, KEGG, KEGG-MEDICUS, Lit-BM-17, SIGNOR, SPIKE, Wang; PMID 11583631, 14596824, 15694340, 17525735, 19726685, 21671007, 23151250, 25907960, 28970875, 29149594, 33961781, 9731710, 10198631, 11859372, 16697956, 9430630, 32296183, 16260615, 17289999, 19427863, 20836993, 21199865, 22516262, 23245996, 26186194, 27013495, 18498746, 17145710]
3. Bak1 (Bcl-2 homologous antagonist/killer) activates [this gene product] [BioGRID, Cui2007, ELM, HINT, HPRD, HuRI, InnateDB, IntAct, Lit-BM-17, SPIKE, Wang; PMID 11175750, 34098062, 9020082, 10085290, 10224090, 11283018, 14596824, 15901672, 22515821, 27198225, 29997244, 31467278, 33961781, 37398436, 9027312, 15292519, 22705850, 16189514, 19060904, 23055042, 23680104, 31515488, 32296183, 32814053, 17446862, 20836993, 22516262]
4. Akt1 (RAC-alpha serine/threonine-protein kinase) activates [this gene product] [ACSN, Wang; PMID 10722653, 10949026, 11715018, 11756412, 11923280, 15169778, 15808505, 16697215, 17052453, 17680028, 18372248, 18570873, 18636226, 20138985, 20214616, 20398329, 20832730, 9812896]
5. Becn1 (Beclin-1) acts on [this gene product] [ARN, BioGRID, ELM, HINT, HPRD, InnateDB, IntAct, LMPID, Lit-BM-17, SPIKE; PMID 17659302, 18628207, 18641390, 19049976, 19713971, 9765397, 33931087, 17337444, 17446862, 19180116, 24141421, 30626284, 33961781, 24443581, 24115198, 22219388, 16713569]
6. Bid (BH3-interacting domain death agonist) inhibits [this gene product] [DIP, HINT, HPRD, IntAct, Lit-BM-17, SIGNOR, SPIKE; PMID 24814347, 27159560, 11583631, 15574335, 15694340, 15721256, 25907960, 33961781, 16697956, 19074440, 25241761, 14963330, 17289999, 22464442, 9727492, 16189514]
7. Bik (Bcl-2-interacting killer) inhibits [this gene product] [BioGRID, Cui2007, HINT, HPRD, HuRI, InnateDB, IntAct, Lit-BM-17, SIGNOR, SPIKE, Wang; PMID 11342619, 15694340, 15721256, 26871637, 9027312, 12853473, 16697956, 9525867, 22705850, 16189514, 27107012, 31515488, 32296183, 7478623]
8. Pink1 (Serine/threonine-protein kinase PINK1, mitochondrial) activates [this gene product] [KEGG, PhosphoSite, Sparser; PMID 12633850, 17369848, 18974096, 20363734, 21840391, 22617334, 23953109, 24013390, 26188358, 27398719, 28486788, 31367011, 34064109]
9. Tp53 (Cellular tumor antigen p53) inhibits [this gene product] [BioGRID, Cui2007, DIP, HINT, HPRD, IntAct, Lit-BM-17, SPIKE, Wang; PMID 24474649, 24814347, 12667443, 14963330, 16151013, 20837658, 30683842, 21900206, 26556313, 16713569]
10. Hrk (Activator of apoptosis harakiri) inhibits [this gene product] [Cui2007, ELM, HINT, HPRD, IntAct, Lit-BM-17, SIGNOR, SPIKE, Wang; PMID 21731739, 14596824, 15031724, 15694340, 15721256, 9130713, 10075695, 16697956, 17145710]
11. Bmf (Bcl-2-modifying factor) inhibits [this gene product] [Cui2007, HINT, HPRD, HuRI, IntAct, SPIKE, Wang; PMID 15694340, 15721256, 26871637, 37560128, 16697956, 25416956, 32296183, 11546872]
12. Stat5a (Signal transducer and activator of transcription 5A) activates [this gene product] [ACSN, SPIKE, Wang; PMID 10428030, 10428780, 10435632, 11756417, 19211554, 10652277, 11085453]
13. Bcl2 (Apoptosis regulator Bcl-2) inhibits [this gene product] [Cui2007, HINT, HPRD, Lit-BM-17, Wang; PMID 18835031, 33961781, 11583631, 14980220, 26186194]
14. Mapk8 inhibits [this gene product] [HPRD, InnateDB, KEGG, Lit-BM-17, PhosphoNetworks, PhosphoPoint, PhosphoSite, SIGNOR, SPIKE, iPTMnet, phosphoELM; PMID 15733859, 10617621, 12633850, 25241761, 18471544]
15. Nfkb1 (Nuclear factor NF-kappa-B p105 subunit) activates [this gene product] [ACSN, Wang; PMID 10428030, 10428780, 10435632, 11756417, 19211554]
16. Stat5b (Signal transducer and activator of transcription 5B) activates [this gene product] [ACSN, Wang; PMID 10428030, 10428780, 10435632, 11756417, 19211554]
17. Casp9 (Caspase-9) acts on [this gene product] [HPRD, Lit-BM-17, REACH, SPIKE; PMID 9539746, 25241761, 29242808, 16189514]
18. Bcap31 (B-cell receptor-associated protein 31) activates [this gene product] [BioGRID, CA1, Cui2007, HPRD, SPIKE, Wang; PMID 12594175, 9334338, 17145710]
19. Bnip3l (BCL2/adenovirus E1B 19 kDa protein-interacting protein 3-like) inhibits [this gene product] [Cui2007, HPRD, SPIKE, Wang; PMID 10467396, 9973195, 16189514]
20. Fkbp8 (Peptidyl-prolyl cis-trans isomerase FKBP8) activates [this gene product] [HPRD, SPIKE; PMID 12510191, 15733859, 16189514]
21. Mapk14 (Mitogen-activated protein kinase 14) acts on [this gene product] [PhosphoSite, REACH, iPTMnet, phosphoELM; PMID 27398719, 28481930, 33498615]
22. Mtor (Serine/threonine-protein kinase mTOR) acts on [this gene product] [IntAct, Sparser; PMID 20080789, 23332779, 31921637]
23. Plk1 (Serine/threonine-protein kinase PLK1) acts on [this gene product] [PhosphoSite, REACH, iPTMnet, phosphoELM; PMID 27398719, 28481930, 33498615]
24. Plk3 activates [this gene product] [PhosphoSite, REACH, RLIMS-P, SIGNOR, Sparser, dbPTM, iPTMnet; PMID 21336504, 21840391, 33498615]
25. Bnip3 (BCL2/adenovirus E1B 19 kDa protein-interacting protein 3) inhibits [this gene product] [Cui2007, HPRD, Lit-BM-17, SPIKE, Wang; PMID 10625696, 16189514]
26. Cdk1 (Cyclin-dependent kinase 1) inhibits [this gene product] [PhosphoSite, SIGNOR, Sparser, dbPTM; PMID 31936510, 19917720]
27. Cdk2 (Cyclin-dependent kinase 2) activates [this gene product] [REACH, RLIMS-P, SIGNOR, Sparser; PMID 27226901, 27239332]
28. Moap1 (Modulator of apoptosis 1) inhibits [this gene product] [Cui2007, HPRD, SPIKE, Wang; PMID 11060313, 16713569]
29. Prkn (E3 ubiquitin-protein ligase parkin) inhibits [this gene product] [HINT, SIGNOR; PMID 28038320, 32088314]
30. Rad9a (Cell cycle checkpoint control protein RAD9A) inhibits [this gene product] [Cui2007, HPRD, Lit-BM-17, MPPI, SPIKE, Wang; PMID 10620799, 16189514]
31. Siva1 (Apoptosis regulatory protein Siva) inhibits [this gene product] [BioGRID, CA1, Cui2007, HINT, HPRD, KEGG, SPIKE, Wang; PMID 14739602, 12011449]
32. Capn1 (Calpain-1 catalytic subunit) inhibits [this gene product] [HPRD, SPIKE; PMID 12000759]
33. Capn2 (Calpain-2 catalytic subunit) inhibits [this gene product] [SPIKE; PMID 12000759]
34. Cdkn2b (Cyclin-dependent kinase 4 inhibitor B) inhibits [this gene product] [SPIKE; PMID 19049976]
35. Cryaa (Alpha-crystallin A chain) inhibits [this gene product] [Cui2007, HPRD, Wang; PMID 14752512]
36. Cryab (Alpha-crystallin B chain) inhibits [this gene product] [Cui2007, HPRD, Wang; PMID 14752512]
37. Fus (RNA-binding protein FUS) inhibits [this gene product] [SPIKE; PMID 18471544]
38. Ikbkb inhibits [this gene product] [SIGNOR; PMID 19488402]
39. Junb (Transcription factor JunB) inhibits [this gene product] [SPIKE; PMID 11163237]
40. Mapk9 (Mitogen-activated protein kinase 9) acts on [this gene product] [PhosphoSite, iPTMnet, phosphoELM; PMID 10617621]
41. Rnf183 (E3 ubiquitin-protein ligase RNF183) inhibits [this gene product] [SIGNOR; PMID 29507230]
42. Spns1 (Protein spinster homolog 1) inhibits [this gene product] [HPRD, SPIKE; PMID 12815463]
43. Signalling regulators without a cited paper, each activates [this gene product]: Akt3 [KEGG, Wang]; Atf2, Gata1, Il2, Il2rb, Il2rg, Jak1, Jak3, Jun, Lck, Mapk1, Mapk3, Nfkb2, Nmi, Pik3ca, Pik3r1, Prkaca, Rela, Stat1 [Wang]
44. Signalling regulators without a cited paper, each inhibits [this gene product]: Casp3 [Cui2007, Wang]; Ctsc, Lrp1, Smc3 [KEGG]
45. Signalling regulators without a cited paper, each acts on [this gene product]: Gsk3a, Gsk3b, Mapkapk2 [PhosphoSite, iPTMnet, phosphoELM]
46. Nfkb1 (Nuclear factor NF-kappa-B p105 subunit) activates (majority of sources) or inhibits [this gene product] [ExTRI, KEGG, RegNetwork, TRED, TRRUST, DoRothEA confidence A; PMID 10585435, 10733571, 10925251, 11756417, 11992002, 12176906, 12226754, 14739605, 14978135, 15231833, 15756023, 15856023, 15986355, 16453001, 16904634, 17673602, 18222423, 18223231, 20066113, 9439816]
47. Rela (Transcription factor p65) activates (majority of sources) or inhibits [this gene product] [ExTRI, IntAct, KEGG, NTNU.Curated, RegNetwork, TFactS, TRED, TRRUST, DoRothEA confidence A; PMID 10585435, 10733571, 10925251, 12226754, 14739605, 14978135, 15231833, 15756023, 15856023, 15986355, 16453001, 16904634, 17673602, 18223231, 19706766, 20066113, 20585448, 21722408, 9439816]
48. Stat5a (Signal transducer and activator of transcription 5A) induces transcription of [this gene product] [DoRothEA-A, ExTRI, KEGG, KEGG-MEDICUS, RegNetwork, SIGNOR, TFactS, TRED, TRRUST, DoRothEA confidence A; PMID 10428030, 10428780, 10435632, 10727459, 10964754, 10979976, 11731240, 11756417, 12946994, 15545372, 15626738, 16214938, 19339209, 20585448]
49. Tp53 (Cellular tumor antigen p53) inhibits (majority of sources) or activates [this gene product] [ExTRI, GEREDB, KEGG, PAZAR, RegNetwork, TRED, TRRUST, DoRothEA confidence A; PMID 11713302, 11713584, 12705879, 18172861, 22869582, 23519249, 9000137, 9582400, 9989972]
50. Jun (Transcription factor Jun) induces transcription of [this gene product] [ExTRI, NTNU.Curated, TRRUST, DoRothEA confidence D; PMID 11278399, 11332715, 15789036, 16911523]
51. Ar (Androgen receptor) induces transcription of [this gene product] [ExTRI, HTRIdb; PMID 18196538, 21310825, 20610535]
52. Creb1 (Cyclic AMP-responsive element-binding protein 1) induces transcription of [this gene product] [GEREDB, SIGNOR; PMID 11450946, 16205321, 18830594]
53. Ets2 (Protein C-ets-2) induces transcription of [this gene product] [ExTRI, NTNU.Curated; PMID 10082528, 19179380, 19411629]
54. Stat5b (Signal transducer and activator of transcription 5B) induces transcription of [this gene product] [ExTRI, KEGG, KEGG-MEDICUS, TFactS, TRRUST, DoRothEA confidence A; PMID 11756417, 20585448, 22729867]
55. Ets1 (Protein C-ets-1) induces transcription of [this gene product] [ExTRI, NTNU.Curated, PAZAR, DoRothEA confidence D; PMID 11278399, 19411629]
56. Foxo1 (Forkhead box protein O1) induces transcription of [this gene product] [ExTRI, GEREDB, NTNU.Curated; PMID 10871843, 15059979]
57. Gata1 (Erythroid transcription factor) induces transcription of [this gene product] [ExTRI, HTRI, HTRIdb, NTNU.Curated, DoRothEA confidence D; PMID 10381501, 17420275]
58. Hif1a (Hypoxia-inducible factor 1-alpha) induces transcription of [this gene product] [GEREDB, TFe, DoRothEA confidence A; PMID 17558861, 19211554]
59. Nr3c1 (Glucocorticoid receptor) induces transcription of [this gene product] [ENCODE-proximal, ExTRI, NTNU.Curated; PMID 12637494, 21723861]
60. Bcl6 (B-cell lymphoma 6 protein homolog) represses transcription of [this gene product] [TFactS, TRRUST, DoRothEA confidence D; PMID 11777915]
61. Cebpb (CCAAT/enhancer-binding protein beta) induces transcription of [this gene product] [DoRothEA-A, GEREDB, HTRI, HTRIdb, TRRUST, DoRothEA confidence A; PMID 19043455]
62. Ctnnb1 (Catenin beta-1) induces transcription of [this gene product] [TFactS; PMID 16339534]
63. Etv6 (Transcription factor ETV6) represses transcription of [this gene product] [ExTRI, NTNU.Curated; PMID 12960174]
64. Fos (Protein c-Fos) induces transcription of [this gene product] [PAZAR, TRRUST, DoRothEA confidence A; PMID 16911523]
65. Foxp3 (Forkhead box protein P3) regulates transcription of [this gene product] [HTRIdb; PMID 20554955]
66. Ikzf1 represses transcription of [this gene product] [ExTRI, NTNU.Curated; PMID 16873443]
67. Mta1 (Metastasis-associated protein MTA1) induces transcription of [this gene product] [TRRUST; PMID 11948399]
68. Myb induces transcription of [this gene product] [GEREDB, HOCOMOCO, JASPAR, RegNetwork, TRED, DoRothEA confidence C; PMID 20142358]
69. Nr1i2 (Nuclear receptor subfamily 1 group I member 2) induces transcription of [this gene product] [TRRUST, DoRothEA confidence D; PMID 16085054]
70. Nupr1 (Nuclear protein 1) induces transcription of [this gene product] [TRRUST; PMID 18690848]
71. Pax3 induces transcription of [this gene product] [ExTRI, RegNetwork, TRED, TRRUST, DoRothEA confidence A; PMID 10871843]
72. Pgr (Progesterone receptor) induces transcription of [this gene product] [ExTRI, NTNU.Curated, RegNetwork, TRED, DoRothEA confidence D; PMID 21184768]
73. Rel induces transcription of [this gene product] [ExTRI, NTNU.Curated, RegNetwork, TRED, DoRothEA confidence D; PMID 11756417]
74. Srebf1 (Sterol regulatory element-binding protein 1) represses transcription of [this gene product] [TRRUST, DoRothEA confidence D; PMID 16091421]
75. Tcf7 induces transcription of [this gene product] [TFactS; PMID 16339534]
76. Transcription factors without a cited paper, each induces transcription of [this gene product]: Nfkb2 [KEGG, RegNetwork, TFactS, TRED, DoRothEA confidence A]
77. Transcription factors without a cited paper, each regulates transcription of [this gene product]: Stat1 [JASPAR, KEGG, DoRothEA confidence C]
78. Phosphorylation at Ser14 by Stk4 [PhosphoSite, Sparser; PMID 27218122, 28101515, 29766810]
79. Phosphorylation at Thr47 by Mapk8 [KEA, PhosphoSite, phosphoELM; PMID 10617621]; Mapk9 [PhosphoSite, phosphoELM]
80. Phosphorylation at Ser49 by Plk3 [PhosphoSite, REACH, RLIMS-P, SIGNOR, Sparser, dbPTM; PMID 21336504, 21840391, 33498615]; Plk3 [SIGNOR; PMID 21336504]
81. Phosphorylation at Ser62 by Mapk14 [PhosphoSite, REACH, phosphoELM; PMID 27398719, 28481930, 33498615]; Plk1 [PhosphoSite, REACH, phosphoELM; PMID 27398719, 28481930, 33498615]; Cdk1 [PhosphoSite, Sparser, dbPTM; PMID 31936510, 19917720]; Mapk8 [KEA, PhosphoNetworks, PhosphoSite, SIGNOR, phosphoELM; PMID 12633850]; Pink1 [PhosphoSite, Sparser; PMID 23953109]; Mapkapk2 [PhosphoSite, phosphoELM]; Gsk3b [PhosphoSite, phosphoELM]; Gsk3a [PhosphoSite, phosphoELM]; Mapk9 [PhosphoSite, phosphoELM]
82. Phosphorylation at Ser73 by Cdk2 [REACH, RLIMS-P, SIGNOR, Sparser; PMID 27226901, 27239332]
83. Phosphorylation at Ser106 by Akt1 [PhosphoSite]
84. Phosphorylation at Thr115 by Mapk8 [KEA, PhosphoNetworks, PhosphoSite, phosphoELM; PMID 10617621]; Mapk9 [PhosphoSite, phosphoELM]
85. Binding partners, no direction known: Antxr1 [HPRD, SPIKE; PMID 11574549, 16189514]; Aven [HPRD, Lit-BM-17; PMID 10949025]; Bag1 [HPRD, SPIKE; PMID 10467399, 16189514]; [this gene product] [HINT, HPRD, Lit-BM-17; PMID 15131699, 17337444, 17572662, 19229915, 19726685, 21199865, 21366295, 21639858, 21744457, 22040025, 23340338, 23603658, 23929624, 24215352, 24456288, 24944740, 25313317, 25371206, 26813996, 29149594, 30626284, 31606346, 32961017, 32998881, 33062160, 33523649, 33904752, 35782728, 37560128, 9111042, 9130713, 21856303]; Bcl2l12 [HPRD, SPIKE; PMID 11283018, 16189514]; Cflar [HINT, HPRD, MPPI, SPIKE; PMID 10197438, 9326610, 16189514]; Clu [BioGRID, HINT, IntAct, Lit-BM-17; PMID 21527247, 21567405]; Ikzf3 [HPRD, Lit-BM-17, SPIKE; PMID 11714801, 16189514]; Kitlg [KEGG]; Ppp1ca [HINT, HPRD, Lit-BM-17, SPIKE; PMID 12115603, 17274640, 17145710]; Ppp1cc [Lit-BM-17, SPIKE; PMID 17274640, 17145710]; Psen1 [HPRD, SPIKE; PMID 10446169, 16189514]; Psen2 [HPRD, Lit-BM-17, SPIKE; PMID 10446169, 16189514]; Rtn1 [HPRD, SPIKE; PMID 11126360, 16189514]; Rtn4 [HPRD, SPIKE; PMID 11126360, 16189514]; Trp53bp2 [DIP, DOMINO, HINT, Lit-BM-17; PMID 18719108, 21900206]

Target: Bcl2l1
Identifier: Q64373
Protein name: Bcl-2-like protein 1